EMBL GEMs Devosia crocina IPL20: Glutamate metabolism
Organism: Devosia crocina IPL20
4 reactions and 6 genes.
The model file names no subsystems; reactions are grouped by the subsystem or pathway that their identifiers have in BiGG, VMH, KEGG or MetaCyc, so a group may be only a fragment of its pathway.

- ATP + L-Glutamate + Ammonium -> ADP + L-Glutamine + H+ + Phosphate in the cytosol. Glutamine synthetase (EC 6.3.1.2), encoded by WP_092423284.1 or WP_092425634.1.
- 2-Oxoglutarate + L-Glutamine + H+ + NADPH -> 2 L-Glutamate + NADP+ in the cytosol. Glutamate synthase (NADPH) (EC 1.4.1.13), encoded by WP_092419273.1 and WP_092419276.1.
- L-Glutamate + H2O + NAD+ -> 2-Oxoglutarate + H+ + NADH + Ammonium in the cytosol. Glutamate dehydrogenase  NAD (EC 1.4.1.4), encoded by WP_092424446.1.
- L-Glutamate + H2O + NADP+ <-> 2-Oxoglutarate + H+ + NADPH + Ammonium in the cytosol. Glutamate dehydrogenase (NADP) (EC 1.4.1.4), encoded by WP_092427297.1.

Genes: WP_092423284.1, WP_092425634.1, WP_092424446.1, WP_092427297.1, WP_092419273.1, WP_092419276.1